Organism: Bartonella ancashensis. Proteins placed by automatic annotation (unreviewed entries).

Sub-pathway: alpha-ribazole from 5,6-dimethylbenzimidazole
Step 1 of 2: nicotinate-nucleotide--dimethylbenzimidazole phosphoribosyltransferase (EC 2.4.2.21). Genes: PU02_0937 (A0A0M3T303)
  5,6-dimethylbenzimidazole + nicotinate beta-D-ribonucleotide = alpha-ribazole 5'-phosphate + nicotinate + H(+) [RHEA:11196]

Pathway: alpha-ribazole biosynthesis (nucleoside biosynthesis) in Bartonella ancashensis.
